A KEGG organism pathway
Organism: Nocardiopsis alba (Prokaryotes > Bacteria > Actinomycetota > Nocardiopsis)
The steps and any description are KEGG's general ones. This genome's genes are matched to them by orthology.
Only part of this genome's gene assignments is listed here.

[Reaction sequence 1]
(1) Pyruvate + Thiamin diphosphate => 2-(alpha-Hydroxyethyl)thiamine diphosphate. Pyruvate + Thiamin diphosphate <=> 2-(alpha-Hydroxyethyl)thiamine diphosphate + CO2 (R00014, EC 1.2.4.1). Catalysed by pyruvate dehydrogenase E1 component subunit alpha: B005_2063; pyruvate dehydrogenase E1 component subunit beta: B005_2062.
(2) 2-(alpha-Hydroxyethyl)thiamine diphosphate + Enzyme N6-(lipoyl)lysine <=> [Dihydrolipoyllysine-residue acetyltransferase] S-acetyldihydrolipoyllysine + Thiamin diphosphate (R03270, EC 1.2.4.1). Catalysed by pyruvate dehydrogenase E1 component subunit alpha: B005_2063; pyruvate dehydrogenase E1 component subunit beta: B005_2062.
(3) [Dihydrolipoyllysine-residue acetyltransferase] S-acetyldihydrolipoyllysine <=> Acetyl-CoA + Enzyme N6-(dihydrolipoyl)lysine. Acetyl-CoA + Enzyme N6-(dihydrolipoyl)lysine <=> CoA + [Dihydrolipoyllysine-residue acetyltransferase] S-acetyldihydrolipoyllysine (R02569, EC 2.3.1.12). Catalysed by pyruvate dehydrogenase E2 component (dihydrolipoyllysine-residue acetyltransferase): B005_0130, B005_0131, B005_2061.
- Alternative to steps 1-3: Pyruvate => Acetyl-CoA. Pyruvate + CoA + NAD+ <=> Acetyl-CoA + CO2 + NADH + H+ (R00209, EC 1.2.1.104). Catalysed by pyruvate dehydrogenase E1 component subunit alpha: B005_2063; pyruvate dehydrogenase E1 component subunit beta: B005_2062; dihydrolipoyl dehydrogenase: B005_0129, B005_1773; pyruvate dehydrogenase E2 component (dihydrolipoyllysine-residue acetyltransferase): B005_0130, B005_0131, B005_2061. Alternatively: 2 Reduced ferredoxin + Acetyl-CoA + CO2 + 2 H+ <=> 2 Oxidized ferredoxin + Pyruvate + CoA (R01196, EC 1.2.7.11). Catalysed by 2-oxoglutarate/2-oxoacid ferredoxin oxidoreductase subunit alpha: B005_2653; 2-oxoglutarate/2-oxoacid ferredoxin oxidoreductase subunit beta: B005_2652.
(4) Enzyme N6-(dihydrolipoyl)lysine <=> Enzyme N6-(lipoyl)lysine. Enzyme N6-(dihydrolipoyl)lysine + NAD+ <=> Enzyme N6-(lipoyl)lysine + NADH + H+ (R07618, EC 1.8.1.4). Catalysed by dihydrolipoyl dehydrogenase: B005_0129, B005_1773.

[Reaction sequence 2]
(1) Phosphoenolpyruvate + CO2 => Oxaloacetate. Orthophosphate + Oxaloacetate <=> H2O + Phosphoenolpyruvate + CO2 (R00345, EC 4.1.1.31). Catalysed by phosphoenolpyruvate carboxylase: B005_1107.
(2) Oxaloacetate <=> (S)-Malate. (S)-Malate + NAD+ <=> Oxaloacetate + NADH + H+ (R00342, EC 1.1.1.37). Catalysed by malate dehydrogenase: B005_3677.

[Further reactions]
- Pyruvate <=> Phosphoenolpyruvate. ATP + Pyruvate + Orthophosphate <=> AMP + Phosphoenolpyruvate + Diphosphate (R00206, EC 2.7.9.1). Catalysed by pyruvate, orthophosphate dikinase: ppdK (B005_3648).
- Acetyl phosphate <=> Acetate. ATP + Acetate <=> ADP + Acetyl phosphate (R00315, EC 2.7.2.1). Catalysed by acetate kinase: ackA (B005_4646).
- Pyruvate <=> Phosphoenolpyruvate. ATP + Pyruvate + H2O <=> AMP + Phosphoenolpyruvate + Orthophosphate (R00199, EC 2.7.9.2). Catalysed by pyruvate, water dikinase: B005_4339.
- Phosphoenolpyruvate => Pyruvate. ATP + Pyruvate <=> ADP + Phosphoenolpyruvate (R00200, EC 2.7.1.40). Catalysed by pyruvate kinase: pyk (B005_3866).
- Acetyl phosphate => Acetate. Acetyl phosphate + H2O <=> Acetate + Orthophosphate (R00317, EC 3.6.1.7). Catalysed by acylphosphatase: acyP (B005_3060).
- Acetate <=> Acetyl adenylate. ATP + Acetate <=> Diphosphate + Acetyl adenylate (R00316, EC 6.2.1.1). Catalysed by acetyl-CoA synthetase: B005_1828, B005_3305, B005_4639.
- Acetyl adenylate <=> Acetyl-CoA. Acetyl adenylate + CoA <=> AMP + Acetyl-CoA (R00236, EC 6.2.1.1). Catalysed by acetyl-CoA synthetase: B005_1828, B005_3305, B005_4639.
- Acetyl-CoA => Acetoacetyl-CoA. 2 Acetyl-CoA <=> CoA + Acetoacetyl-CoA (R00238, EC 2.3.1.9). Catalysed by acetyl-CoA C-acetyltransferase: B005_1317, B005_2871, B005_3229.
- Acetyl-CoA => (S)-Malate. (S)-Malate + CoA <=> Acetyl-CoA + H2O + Glyoxylate (R00472, EC 2.3.3.9). Catalysed by malate synthase: aceB (B005_3584).
- Pyruvate => Oxaloacetate. ATP + Pyruvate + HCO3- <=> ADP + Orthophosphate + Oxaloacetate (R00344, EC 6.4.1.1). Catalysed by pyruvate carboxylase: pyc (B005_0351).
- Acetyl-CoA => Malonyl-CoA. ATP + Acetyl-CoA + HCO3- <=> ADP + Orthophosphate + Malonyl-CoA (R00742, EC 6.4.1.2). Catalysed by acetyl-CoA/propionyl-CoA/long-chain acyl-CoA carboxylase, biotin carboxylase, biotin carboxyl carrier protein: B005_1111.
- Acetyl-CoA => alpha-Isopropylmalate. alpha-Isopropylmalate + CoA <=> Acetyl-CoA + 3-Methyl-2-oxobutanoic acid + H2O (R01213, EC 2.3.3.13). Catalysed by 2-isopropylmalate synthase: B005_3010, leuA (B005_3633).
- Phosphoenolpyruvate => Pyruvate. Nucleoside triphosphate + Pyruvate <=> NDP + Phosphoenolpyruvate (R02320, EC 2.7.1.40). Catalysed by pyruvate kinase: pyk.
- Oxaloacetate <=> Phosphoenolpyruvate. GTP + Oxaloacetate <=> GDP + Phosphoenolpyruvate + CO2 (R00431, EC 4.1.1.32). Catalysed by phosphoenolpyruvate carboxykinase (GTP): pckG (B005_1293).
- Oxaloacetate <=> Phosphoenolpyruvate. ITP + Oxaloacetate <=> IDP + Phosphoenolpyruvate + CO2 (R00726, EC 4.1.1.32). Catalysed by phosphoenolpyruvate carboxykinase (GTP): pckG.
- (S)-Malate <=> Fumarate. (S)-Malate <=> Fumarate + H2O (R01082, EC 4.2.1.2). Catalysed by fumarate hydratase, class II: B005_2907.
- (S)-Lactate => Acetate. (S)-Lactate + Oxygen <=> Acetate + CO2 + H2O (R00319, EC 1.13.12.4). Catalysed by lactate 2-monooxygenase: B005_0442.
- Acetaldehyde <=> Acetate. Acetaldehyde + NAD+ + H2O <=> Acetate + NADH + H+ (R00710, EC 1.2.1.3). Catalysed by aldehyde dehydrogenase (NAD+): B005_0205, B005_0518, B005_4874.
- Acetaldehyde <=> Acetate. Acetaldehyde + NADP+ + H2O <=> Acetate + NADPH + H+ (R00711, EC 1.2.1.-). Catalysed by aldehyde dehydrogenase: thcA (B005_2471).
- Ethanol <=> Acetaldehyde. Ethanol + NAD+ <=> Acetaldehyde + NADH + H+ (R00754, EC 1.1.1.1). Catalysed by S-(hydroxymethyl)glutathione dehydrogenase / alcohol dehydrogenase: B005_4577; alcohol dehydrogenase, propanol-preferring: sadh (B005_3951), B005_4248.
- (R)-S-Lactoylglutathione => (R)-Lactate. (R)-S-Lactoylglutathione + H2O <=> Glutathione + (R)-Lactate (R01736, EC 3.1.2.6). Catalysed by hydroxyacylglutathione hydrolase: B005_0049.

This pathway is Pyruvate metabolism - Nocardiopsis alba.
KEGG pathway nal00620
Class: Metabolism > Carbohydrate metabolism

[Modules complete in this genome]
- CAM (Crassulacean acid metabolism), dark (M00168)
- Pyruvate oxidation, pyruvate => acetyl-CoA (M00307)
